One subsystem of EMBL GEMs Tuberibacillus calidus DSM 17572, a genome-scale metabolic model of Tuberibacillus calidus DSM 17572: 19 reactions and 21 genes.
The model file names no subsystems; reactions are grouped by the subsystem or pathway that their identifiers have in BiGG, VMH, KEGG or MetaCyc, so a group may be only a fragment of its pathway.

1. Aspartate carbamoyltransferase, EC 2.1.3.2
   L-Aspartate + Carbamoyl phosphate => N-Carbamoyl-L-aspartate + H+ + Phosphate  (cytosol)
   Genes: WP_027726113.1

2. Dihydroorotase, EC 3.5.2.3
   (S)-Dihydroorotate + H2O <=> N-Carbamoyl-L-aspartate + H+  (cytosol)
   Genes: WP_027726112.1

3. CTP synthase (glutamine), EC 6.3.4.2
   ATP + L-Glutamine + H2O + UTP => ADP + CTP + L-Glutamate + 2 H+ + Phosphate  (cytosol)
   Genes: WP_027723986.1 or WP_027725260.1

4. Dihydoorotic acid dehydrogenase  irreversible, EC 1.3.99.11
   (S)-Dihydroorotate + O2 => Hydrogen peroxide + Orotate  (cytosol)
   Genes: WP_027726109.1 and WP_038112661.1

5. Orotate phosphoribosyltransferase, EC 2.4.2.10
   Orotidine 5'-phosphate + Diphosphate <=> Orotate + 5-Phospho-alpha-D-ribose 1-diphosphate  (cytosol)
   Genes: WP_027726106.1

6. Glutamine phosphoribosyldiphosphate amidotransferase, EC 2.4.2.14
   L-Glutamine + H2O + 5-Phospho-alpha-D-ribose 1-diphosphate => L-Glutamate + Diphosphate + 5-Phospho-beta-D-ribosylamine  (cytosol)
   Genes: WP_027724856.1

7. Phosphoribosylglycinamide synthase, EC 6.3.4.13
   ATP + Glycine + 5-Phospho-beta-D-ribosylamine <=> ADP + N1-(5-Phospho-D-ribosyl)glycinamide + H+ + Phosphate  (cytosol)
   Genes: WP_027724852.1

8. Phosphoribosylglycinamide formyltransferase, EC 2.1.2.2
   10-Formyltetrahydrofolate + N1-(5-Phospho-D-ribosyl)glycinamide <=> N2-Formyl-N1-(5-phospho-D-ribosyl)glycinamide + H+ + 5,6,7,8-Tetrahydrofolate  (cytosol)
   Genes: WP_051263189.1

9. Phosphoribosylaminoimidazolecarboxamide formyltransferase, EC 2.1.2.3
   10-Formyltetrahydrofolate + 5-Amino-1-(5-Phospho-D-ribosyl)imidazole-4-carboxamide <=> 5-Formamido-1-(5-phospho-D-ribosyl)imidazole-4-carboxamide + 5,6,7,8-Tetrahydrofolate  (cytosol)
   Genes: WP_027724853.1

10. Orotidine-5'-phosphate decarboxylase, EC 4.1.1.23
   H+ + Orotidine 5'-phosphate => CO2 + UMP  (cytosol)
   Genes: WP_027726107.1

11. Phosphoribosylaminoimidazole synthase, EC 6.3.3.1
   ATP + 2-(Formamido)-N1-(5-phospho-D-ribosyl)acetamidine => ADP + 5-amino-1-(5-phospho-D-ribosyl)imidazole + 2 H+ + Phosphate  (cytosol)
   Genes: WP_027724855.1

12. Phosphoribosylaminoimidazolesuccinocarboxamide synthase, EC 6.3.2.6
   5-amino-1-(5-phospho-D-ribosyl)imidazole-4-carboxylate + L-Aspartate + ATP => (S)-2-[5-Amino-1-(5-phospho-D-ribosyl)imidazole-4-carboxamido]succinate + ADP + H+ + Phosphate  (cytosol)
   Genes: WP_027724860.1

13. Adenylosuccinate lyase, EC 4.3.2.2
   (S)-2-[5-Amino-1-(5-phospho-D-ribosyl)imidazole-4-carboxamido]succinate <=> 5-Amino-1-(5-Phospho-D-ribosyl)imidazole-4-carboxamide + Fumarate  (cytosol)
   Genes: WP_027724861.1

14. Adenylsuccinate lyase, EC 4.3.2.2
   N6-(1,2-Dicarboxyethyl)-AMP <=> AMP + Fumarate  (cytosol)
   Genes: WP_027724861.1

15. Adenylosuccinate synthase, EC 6.3.4.4
   L-Aspartate + GTP + IMP => N6-(1,2-Dicarboxyethyl)-AMP + GDP + 2 H+ + Phosphate  (cytosol)
   Genes: WP_027725781.1

16. Guanylate kinase  GMPdATP, EC 2.7.4.8
   DATP + GMP <=> DADP + GDP  (cytosol)
   Genes: WP_027726104.1

17. GMP reductase, EC 1.7.1.7
   GMP + 2 H+ + Nicotinamide adenine dinucleotide phosphate - reduced => IMP + Nicotinamide adenine dinucleotide phosphate + Ammonium  (cytosol)
   Genes: WP_027723907.1

18. IMP dehydrogenase, EC 1.1.1.205
   H2O + IMP + Nicotinamide adenine dinucleotide => H+ + Nicotinamide adenine dinucleotide - reduced + Xanthosine 5'-phosphate  (cytosol)
   Genes: WP_027724611.1 or WP_027725511.1

19. GMP synthase, EC 6.3.5.2
   ATP + L-Glutamine + H2O + Xanthosine 5'-phosphate => AMP + L-Glutamate + GMP + 2 H+ + Diphosphate  (cytosol)
   Genes: WP_027724868.1

Genes: WP_027724861.1, WP_027725781.1, WP_027724853.1, WP_027726113.1, WP_027723986.1, WP_027725260.1, WP_027726109.1, WP_038112661.1, WP_027726112.1, WP_051263189.1, WP_027726104.1, WP_027724856.1, WP_027723907.1, WP_027724868.1, WP_027724611.1, WP_027725511.1, WP_027726107.1, WP_027726106.1, WP_027724852.1, WP_027724855.1, WP_027724860.1

Subsystem: Purine and Pyrimidine Biosynthesis